sucrose degradation III (sucrose invertase)

Organism: Zea mays
Source: CornCyc table of 20230103 (computationally predicted pathway/genome database)

Reaction steps:
1. sucrose + H2O => β-D-fructofuranose + D-glucopyranose (EC 3.2.1.26, 3.2.1.48; 3.2.1.48-RXN)
   enzyme: sucrose α-glucosidase, encoded by Zm00001eb230860
2. D-glucopyranose + ATP => D-glucopyranose 6-phosphate + ADP + H+ (EC 2.7.1.1, 2.7.1.2; GLUCOKIN-RXN)
   enzyme: glucokinase, encoded by Zm00001eb121400, Zm00001eb153620, Zm00001eb154520, Zm00001eb283530, Zm00001eb353560
3. α-D-glucose 6-phosphate <=> β-D-fructofuranose 6-phosphate (EC 5.3.1.9; PGLUCISOM-RXN)
   enzyme: glucose-6-phosphate isomerase, encoded by Zm00001eb059230, Zm00001eb101090, Zm00001eb315420
4. β-D-fructofuranose + ATP => H+ + β-D-fructofuranose 6-phosphate + ADP (EC 2.7.1.4; FRUCTOKINASE-RXN)
   enzyme: fructokinase, encoded by Zm00001eb050040, Zm00001eb144910, Zm00001eb147840, Zm00001eb230560, Zm00001eb260710, Zm00001eb347940, Zm00001eb365810, Zm00001eb372200
   follows step 1

Genes (17): Zm00001eb230860, Zm00001eb121400, Zm00001eb153620, Zm00001eb154520, Zm00001eb283530, Zm00001eb353560, Zm00001eb059230, Zm00001eb101090, Zm00001eb315420, Zm00001eb050040, Zm00001eb144910, Zm00001eb147840, Zm00001eb230560, Zm00001eb260710, Zm00001eb347940, Zm00001eb365810, Zm00001eb372200

Identifier: PWY-621
Synonyms: sucrose mobilization
Pathway class: Sucrose Degradation
Part of: superpathway of sucrose and starch metabolism I (non-photosynthetic tissue)
Evidence in the reference record: computational

Summary (from the reference record of this pathway):
In plants, sucrose is cleaved by either invertase or sucrose synthase. Invertase activity is found in the cytoplasm, vacuole, and apoplast, whereas sucrose cleavage by sucrose synthase is only found in the cytoplasm. Hexoses derived from sucrose degradation are used to meet the energy and substrate requirements for plant growth or are used in the synthesis of fructans, starch, and cellulose.
